GMP biosynthesis in Streptococcus cuniculi

Class: Purine metabolism. Proteins placed by automatic annotation (unreviewed entries).

Sub-pathway: GMP from XMP (L-Gln route)
Step 1 of 1: GMP synthase (glutamine-hydrolyzing) (EC 6.3.5.2). Genes: guaA (BU202_02135, A0A1Q8E9H4)
  XMP + L-glutamine + ATP + H2O = GMP + L-glutamate + AMP + diphosphate + 2 H(+) [RHEA:11680]
